# Bacterial chemotaxis - Campylobacter vicugnae
KEGG pathway camz02030
Organism: Campylobacter vicugnae (Prokaryotes > Bacteria > Campylobacterota > Campylobacter)
Projected from a reference pathway through KEGG orthologs, so not all of it need apply to this organism.
Class: Cellular Processes > Cell motility

Interactions and regulation (reference wiring, genes placed by orthology):
* Key: -> activation, -| inhibition, => induced expression, =| repressed expression, --- binding, -+- dissociation, ..> indirect effect, -/- lost interaction, ... state change.
* cheA -> cheY; cheB'; cheV (phosphorylation)
* cheB' -> CVIC12175_0242 [mcp] group (CVIC12175_0242 [mcp], CVIC12175_0274 [mcp], CVIC12175_0450 [mcp], CVIC12175_0597 [mcp], CVIC12175_1137 [mcp], CVIC12175_1261 [mcp]) (demethylation, inhibition)
* CVIC12175_0242 [mcp] group -> the complex of cheW + cheA
* cheY ..> the complex of fliY/fliN + fliM + fliG
* the complex of fliY/fliN + fliM + fliG ..> the complex of motA + motB
* cheR -> CVIC12175_0242 [mcp] group (methylation, inhibition)
* fliY/fliN -| cheY (dephosphorylation)

Genes:
* CVIC12175_0242: Cache sensor-containing MCP-domain signal transduction protein [K03406]
* CVIC12175_0274: NIT sensor-containing MCP-domain signal transduction protein [K03406]
* CVIC12175_0450: MCP-domain signal transduction protein [K03406]
* CVIC12175_0597: MCP-domain signal transduction protein [K03406]
* CVIC12175_1137: MCP-domain signal transduction protein (DUF3365 domain) [K03406]
* CVIC12175_1261: MCP-domain signal transduction protein [K03406]
* cheA (CVIC12175_0266): chemotaxis sensory histidine kinase [K03407; EC 2.7.13.3]
* cheW (CVIC12175_0267): purine-binding chemotaxis protein CheW [K03408]
* cheY (CVIC12175_0411): chemotaxis regulatory protein [K03413]
* cheB' (CVIC12175_0650): MCP protein-glutamate methylesterase [K03412; EC 3.1.1.61, 3.5.1.44]
* cheV (CVIC12175_0265): chemotaxis signal transduction protein CheV [K03415]
* cheR (CVIC12175_0649): MCP protein methyltransferase [K00575; EC 2.1.1.80]
* fliG (CVIC12175_1304): flagellar motor switch protein [K02410]
* fliM (CVIC12175_0314): flagellar motor switch protein [K02416]
* fliY (CVIC12175_0315): flagellar motor switch protein [K02417]
* fliN (CVIC12175_1237): flagellar motor switch protein [K02417]
* motA (CVIC12175_1379): flagellar motor protein [K02556]
* motB (CVIC12175_1378): flagellar motor protein [K02557]
